Recognition of fungal and bacterial pathogens and immunity response

Organism: Arachis duranensis
Source: Plant Reactome R-ADU-9611432; GO: response to stress (GO:0006950)

Inferred computationally, by protein orthology, from the curated rice pathway; names of forms and residue numbers follow that pathway's proteins.

Part of: Responses to stimuli: biotic stimuli and stresses

Steps, following the curated links (steps without a link are placed after those that make their inputs):

1. phosphorylation of SPL11
Reaction: Homologues of SPL11 → Homologues of phosphorylated-SPL11
Takes place in: nucleoplasm
Catalysed by: Aradu.V0B1P, protein kinase activity
Where:
  Homologues of SPL11 = any of SPL11 (Aradu.JR8JR), SPL11 (Aradu.QTT46)
  Homologues of phosphorylated-SPL11 = any of phospho-phosphorylated-SPL11 (Aradu.JR8JR), phospho-phosphorylated-SPL11 (Aradu.QTT46)
  phospho-phosphorylated-SPL11 (Aradu.JR8JR): with phosphorylated residue
  phospho-phosphorylated-SPL11 (Aradu.QTT46): with phosphorylated residue

2. ubiquitination of SPIN6
Reaction: Aradu.V0B1P → Aradu.V0B1P {ubiquitinylated lysine}
Takes place in: nucleoplasm
Catalysed by: Homologues of phosphorylated-SPL11, ubiquitin-ubiquitin ligase activity

3. phosphorylation of RBOHB by SDS2 complex
Reaction: RBOHB (Aradu.JTK38) → phospho-phosphorylated-RBOHB (Aradu.JTK38)
Takes place in: plasma membrane
Catalysed by: Homologues of phosphorylated-RLCK176 [cytosol], protein kinase activity
Where:
  phospho-phosphorylated-RBOHB (Aradu.JTK38): with phosphorylated residue
  Homologues of phosphorylated-RLCK176 = any of phospho-phosphorylated-RLCK176 (Aradu.5861C), phospho-phosphorylated-RLCK176 (Aradu.P8XB7)
  phospho-phosphorylated-RLCK176 (Aradu.5861C): with phosphorylated residue
  phospho-phosphorylated-RLCK176 (Aradu.P8XB7): with phosphorylated residue

4. RBOHB generate superoxide in plasma membrane in response to biotic stress
Reaction: O2 + NADPH → NADP+ + H+ + O2.-
Takes place in: cytosol
Catalysed by: phospho-phosphorylated-RBOHB (Aradu.JTK38) [plasma membrane], oxidoreductase activity, acting on NAD(P)H (EC 1.6)
Where:
  O2.- = superoxide

5. fungal pathogen recognition step1 by LYP6
Reaction: LYP6 (Aradu.MM40G) [plasma membrane] + chitin [extracellular region] → chitin:LYP6 [plasma membrane]
Where:
  chitin = complex of GlcNAc
  GlcNAc = aldehydo-N-acetyl-D-glucosamine
  chitin:LYP6 = complex of LYP6 (Aradu.MM40G), chitin (from fungal pathogen)
  chitin (from fungal pathogen) = complex of GlcNAc
Leads to: step 6

6. Fungal recognition step 2: LYP6:chitin activates CERK1
Reaction: CERK1:RacGEF1 + chitin:LYP6 → chitin:LYP6:phospho-CERK1:RacGEF1
Takes place in: plasma membrane
Where:
  CERK1:RacGEF1 = complex of Homologues of RacGEF1, Homologues of CERK1
  Homologues of RacGEF1 = any of Aradu.WPG15, Aradu.P9JVV, Aradu.M0QIZ, Aradu.L210Z, Aradu.KTW5G
  Homologues of CERK1 = any of CERK1 (Aradu.FVV4I), CERK1 (Aradu.1C52J), CERK1 (Aradu.8UK90), CERK1 (Aradu.KFY8V)
  chitin:LYP6:phospho-CERK1:RacGEF1 = complex of chitin:LYP6, Homologues of phosphorylated-CERK1, Homologues of RacGEF1
  Homologues of phosphorylated-CERK1 = any of phospho-phosphorylated-CERK1 (Aradu.FVV4I), phospho-phosphorylated-CERK1 (Aradu.1C52J), phospho-phosphorylated-CERK1 (Aradu.8UK90), phospho-phosphorylated-CERK1 (Aradu.KFY8V)
  phospho-phosphorylated-CERK1 (Aradu.FVV4I): with phosphorylated residue
  phospho-phosphorylated-CERK1 (Aradu.1C52J): with phosphorylated residue
  phospho-phosphorylated-CERK1 (Aradu.8UK90): with phosphorylated residue
  phospho-phosphorylated-CERK1 (Aradu.KFY8V): with phosphorylated residue

7. Superoxide dismutase cytosol
Reaction: H+ + O2.- → O2 + H2O2
Takes place in: cytosol
Catalysed by: Homologues of copper/zinc superoxide dismutase, superoxide dismutase copper chaperone activity
Where:
  Homologues of copper/zinc superoxide dismutase = any of Aradu.D8BS6, Aradu.20AVJ
Follows, from another pathway: RBOHs generate superoxide from oxygen in plasma membrane (in Generation of superoxide radicals)

8. fungal pathogen recognition step1 by LYP4
Reaction: LYP4 (Aradu.MM40G) [plasma membrane] + chitin [extracellular region] → chitin:LYP4 [plasma membrane]
Where:
  chitin:LYP4 = complex of LYP4 (Aradu.MM40G), chitin (from fungal pathogen)

9. Fungal recognition step 2: CEBiP:chitin activates CERK1
Reaction: CERK1:RacGEF1 + 2xCEBiP:Chitin → Chitin:CEBiP:PhosCERK1:RacGEF1
Takes place in: plasma membrane
Where:
  2xCEBiP:Chitin = complex of 2 CEBiP (Aradu.12CJQ), chitin (from fungal pathogen)
  Chitin:CEBiP:PhosCERK1:RacGEF1 = complex of Homologues of RacGEF1, Homologues of phosphorylated-CERK1, 2xCEBiP:Chitin

Members (19): Aradu.12CJQ, Aradu.1C52J, Aradu.20AVJ, Aradu.5861C, Aradu.8UK90, Aradu.D8BS6, Aradu.FVV4I, Aradu.JR8JR, Aradu.JTK38, Aradu.KFY8V, Aradu.KTW5G, Aradu.L210Z, Aradu.M0QIZ, Aradu.MM40G, Aradu.P8XB7, Aradu.P9JVV, Aradu.QTT46, Aradu.V0B1P, Aradu.WPG15